# Lipopolysaccharide biosynthesis - Rosistilla carotiformis
KEGG pathway rcf00540
Organism: Rosistilla carotiformis (Prokaryotes > Bacteria > Planctomycetota > Rosistilla)
The steps and any description are KEGG's general ones. This genome's genes are matched to them by orthology.
Only part of this genome's gene assignments is listed here.
Class: Metabolism > Glycan biosynthesis and metabolism

[KDO2-lipid A biosynthesis, Raetz pathway, LpxL-LpxM type (module M00060, partly present)]
Step 1: UDP-N-acetyl-alpha-D-glucosamine => UDP-3-O-(3-hydroxytetradecanoyl)-N-acetylglucosamine. (3R)-3-Hydroxytetradecanoyl-[acyl-carrier protein] + UDP-N-acetyl-alpha-D-glucosamine <=> Acyl-carrier protein + UDP-3-O-(3-hydroxytetradecanoyl)-N-acetylglucosamine (R04567, EC 2.3.1.129). Catalysed by UDP-N-acetylglucosamine acyltransferase: lpxA (Poly24_51390).
Step 2: UDP-3-O-(3-hydroxytetradecanoyl)-N-acetylglucosamine => UDP-3-O-(3-hydroxytetradecanoyl)-D-glucosamine. UDP-3-O-(3-hydroxytetradecanoyl)-N-acetylglucosamine + H2O <=> UDP-3-O-(3-hydroxytetradecanoyl)-D-glucosamine + Acetate (R04587, EC 3.5.1.108). Catalysed by UDP-3-O-[3-hydroxymyristoyl] N-acetylglucosamine deacetylase: lpxC (Poly24_51400).
Step 3: UDP-3-O-(3-hydroxytetradecanoyl)-D-glucosamine => UDP-2,3-bis(3-hydroxytetradecanoyl)glucosamine. UDP-3-O-(3-hydroxytetradecanoyl)-D-glucosamine + (3R)-3-Hydroxytetradecanoyl-[acyl-carrier protein] <=> UDP-2,3-bis(3-hydroxytetradecanoyl)glucosamine + Acyl-carrier protein (R04550, EC 2.3.1.191). Catalysed by UDP-3-O-[3-hydroxymyristoyl] glucosamine N-acyltransferase: lpxD (Poly24_33320).
Step 4: UDP-2,3-bis(3-hydroxytetradecanoyl)glucosamine => Lipid X. UDP-2,3-bis(3-hydroxytetradecanoyl)glucosamine + H2O <=> UMP + Lipid X (R04549, EC 3.6.1.54). Catalysed by UDP-2,3-diacylglucosamine hydrolase: Poly24_33310.
Step 5: UDP-2,3-bis(3-hydroxytetradecanoyl)glucosamine + Lipid X => Lipid A disaccharide. UDP-2,3-bis(3-hydroxytetradecanoyl)glucosamine + Lipid X <=> UDP + Lipid A disaccharide (R04606, EC 2.4.1.182). Catalysed by lipid-A-disaccharide synthase: Poly24_05010.
Step 6: Lipid A disaccharide => 2,3,2'3'-Tetrakis(3-hydroxytetradecanoyl)-D-glucosaminyl-1,6-beta-D-glucosamine 1,4'-bisphosphate. ATP + Lipid A disaccharide <=> ADP + 2,3,2'3'-Tetrakis(3-hydroxytetradecanoyl)-D-glucosaminyl-1,6-beta-D-glucosamine 1,4'-bisphosphate (R04657, EC 2.7.1.130). Catalysed by tetraacyldisaccharide 4'-kinase: lpxK (Poly24_10200).
Step 7: 2,3,2'3'-Tetrakis(3-hydroxytetradecanoyl)-D-glucosaminyl-1,6-beta-D-glucosamine 1,4'-bisphosphate => 3-Deoxy-D-manno-octulosonyl-lipid IV(A). 2,3,2'3'-Tetrakis(3-hydroxytetradecanoyl)-D-glucosaminyl-1,6-beta-D-glucosamine 1,4'-bisphosphate + CMP-3-deoxy-D-manno-octulosonate <=> 3-Deoxy-D-manno-octulosonyl-lipid IV(A) + CMP (R04658, EC 2.4.99.12). Catalysed by 3-deoxy-D-manno-octulosonic-acid transferase: waaA (Poly24_39910).
Step 8: 3-Deoxy-D-manno-octulosonyl-lipid IV(A) => KDO2-lipid IVA. 3-Deoxy-D-manno-octulosonyl-lipid IV(A) + CMP-3-deoxy-D-manno-octulosonate <=> KDO2-lipid IVA + CMP (R05074, EC 2.4.99.13). Catalysed by 3-deoxy-D-manno-octulosonic-acid transferase: waaA.
Step 9: KDO2-lipid IVA => Lauroyl-KDO2-lipid IV(A). Dodecanoyl-[acyl-carrier protein] + KDO2-lipid IVA <=> Lauroyl-KDO2-lipid IV(A) + Acyl-carrier protein (R05146, EC 2.3.1.241). Catalysed by Kdo2-lipid IVA lauroyltransferase/acyltransferase: htrB (Poly24_49080).
Step 10: Lauroyl-KDO2-lipid IV(A) => KDO2-lipid A. Reaction R05075.

[Further reactions]
- Octadecanoyl-[acyl-carrier protein] + H. pylori KDO2-lipid IVA <=> Stearoyl-KDO2-lipid IVA + Acyl-carrier protein (R12193, EC 2.3.1.-). Catalysed by Kdo2-lipid IVA lauroyltransferase/acyltransferase: htrB.
- 3-Deoxy-D-manno-octulosonyl-lipid IV(A) + CMP-3-deoxy-D-manno-octulosonate <=> Di[3-deoxy-D-manno-octulosonyl]-lipid IV(A) + CMP (R06285, EC 2.4.99.13). Catalysed by 3-deoxy-D-manno-octulosonic-acid transferase: waaA.
